Organism: Allocatelliglobosispora scoriae. Proteins placed by automatic annotation (unreviewed entries).

Sub-pathway: (S)-tetrahydrodipicolinate from L-aspartate
Step 1 of 4: aspartate kinase (EC 2.7.2.4). Genes: F4553_004581 (A0A841BWR2), F4553_007064 (A0A841C3T7)
  L-aspartate + ATP = 4-phospho-L-aspartate + ADP [RHEA:23776]
Step 2 of 4: aspartate-semialdehyde dehydrogenase (EC 1.2.1.11). Genes: asd (F4553_004580, A0A841BWW0)
  L-aspartate 4-semialdehyde + phosphate + NADP(+) = 4-phospho-L-aspartate + NADPH + H(+) [RHEA:24284]
Step 3 of 4: 4-hydroxy-tetrahydrodipicolinate synthase (EC 4.3.3.7). Genes: dapA (F4553_000482, A0A841BJ81), dapA (F4553_005740, A0A841BXQ1)
  L-aspartate 4-semialdehyde + pyruvate = (2S,4S)-4-hydroxy-2,3,4,5-tetrahydrodipicolinate + H2O + H(+) [RHEA:34171]
Step 4 of 4: 4-hydroxy-tetrahydrodipicolinate reductase (EC 1.17.1.8). Genes: dapB (F4553_005731, A0A841BT83)
  (S)-2,3,4,5-tetrahydrodipicolinate + NADP(+) + H2O = (2S,4S)-4-hydroxy-2,3,4,5-tetrahydrodipicolinate + NADPH + H(+) [RHEA:35331]
  (S)-2,3,4,5-tetrahydrodipicolinate + NAD(+) + H2O = (2S,4S)-4-hydroxy-2,3,4,5-tetrahydrodipicolinate + NADH + H(+) [RHEA:35323]

Sub-pathway: LL-2,6-diaminopimelate from (S)-tetrahydrodipicolinate (succinylase route)
Step 1 of 3: 2,3,4,5-tetrahydropyridine-2,6-dicarboxylate N-succinyltransferase (EC 2.3.1.117). Genes: dapD (F4553_005064, A0A841BVH9)
  (S)-2,3,4,5-tetrahydrodipicolinate + succinyl-CoA + H2O = (S)-2-succinylamino-6-oxoheptanedioate + CoA [RHEA:17325]
Step 3 of 3: succinyl-diaminopimelate desuccinylase (EC 3.5.1.18). Genes: F4553_000956 (A0A841BER9)
  N-succinyl-(2S,6S)-2,6-diaminopimelate + H2O = (2S,6S)-2,6-diaminopimelate + succinate [RHEA:22608]

Sub-pathway: DL-2,6-diaminopimelate from LL-2,6-diaminopimelate
Step 1 of 1: diaminopimelate epimerase (EC 5.1.1.7). Genes: dapF (F4553_005771, A0A841BTC6)
  (2S,6S)-2,6-diaminopimelate = meso-2,6-diaminopimelate [RHEA:15393]

Sub-pathway: L-lysine from DL-2,6-diaminopimelate
Step 1 of 1: diaminopimelate decarboxylase (EC 4.1.1.20). Genes: lysA (F4553_005449, A0A841BWG5)
  meso-2,6-diaminopimelate + H(+) = L-lysine + CO2 [RHEA:15101]

Pathway: L-lysine biosynthesis via DAP pathway (amino-acid biosynthesis) in Allocatelliglobosispora scoriae.
